Sphingolipid metabolism - Xenia sp. Carnegie-2017 (soft corals)
KEGG pathway xen00600
Organism: Xenia sp. Carnegie-2017 (soft corals) (Eukaryotes > Animals > other Eumetazoa > Cnidarians)
Genes are placed on KEGG's reference pathway by orthology. The organism may not use every step.
Only part of this genome's gene assignments is listed here.
Class: Metabolism > Lipid metabolism

Sphingosine biosynthesis (module M00099, complete in this genome):
Step 1: Palmitoyl-CoA => 3-Dehydrosphinganine. Palmitoyl-CoA + L-Serine <=> 3-Dehydrosphinganine + CoA + CO2 (R01281, EC 2.3.1.50). Catalysed by serine palmitoyltransferase: 124443024.
Step 2: 3-Dehydrosphinganine => Sphinganine. Sphinganine + NADP+ <=> 3-Dehydrosphinganine + NADPH + H+ (R02978, EC 1.1.1.102). Catalysed by 3-dehydrosphinganine reductase: 124436142.
Step 3: Sphinganine => Dihydroceramide. Acyl-CoA + Sphinganine <=> CoA + Dihydroceramide (R06517, EC 2.3.1.291, 2.3.1.299). Catalysed by sphingoid base N-stearoyltransferase: 124451328; sphingoid base N-palmitoyltransferase: 124440805.
Step 4: Dihydroceramide => N-Acylsphingosine. Reaction R06519.
Step 5: N-Acylsphingosine => Sphingosine. N-Acylsphingosine + H2O <=> Fatty acid + Sphingosine (R01494, EC 3.5.1.23). Catalysed by alkaline ceramidase: 124450629; acid ceramidase: 124446534.

Sphingosine degradation (module M00100, complete in this genome):
Step 1: Sphingosine => Sphingosine 1-phosphate. Sphingosine + ATP <=> Sphingosine 1-phosphate + ADP (R01926, EC 2.7.1.91). Catalysed by sphingosine kinase: 124449397.
Step 2: Sphingosine 1-phosphate => Ethanolamine phosphate. Sphingosine 1-phosphate <=> Ethanolamine phosphate + Hexadecenal (R06516, EC 4.1.2.27). Catalysed by sphinganine-1-phosphate aldolase: 124450375, 124453235.

Further reactions:
N-Acylsphingosine => Glucosylceramide. UDP-glucose + N-Acylsphingosine <=> UDP + Glucosylceramide (R01497, EC 2.4.1.80). Catalysed by ceramide glucosyltransferase: 124439261.
Dihydroceramide => Sphinganine. Dihydroceramide + H2O <=> Fatty acid + Sphinganine (R06518, EC 3.5.1.23). Catalysed by dihydroceramidase: 124445967; acid ceramidase: 124446534.
Sphinganine => Sphinganine 1-phosphate. ATP + Sphinganine <=> ADP + Sphinganine 1-phosphate (R02976, EC 2.7.1.91). Catalysed by sphingosine kinase: 124449397.
Sphinganine 1-phosphate => Ethanolamine phosphate. Sphinganine 1-phosphate <=> Ethanolamine phosphate + Hexadecanal (R02464, EC 4.1.2.27). Catalysed by sphinganine-1-phosphate aldolase: 124450375, 124453235.
Sphinganine 1-phosphate => Sphinganine. Sphinganine 1-phosphate + H2O <=> Sphinganine + Orthophosphate (R06520, EC 3.1.3.4). Catalysed by phospholipid phosphatase: 124440030.
Phytoceramide => Phytosphingosine. Phytoceramide + H2O <=> Fatty acid + Phytosphingosine (R06528, EC 3.5.1.23). Catalysed by acid ceramidase: 124446534.
N-Acylsphingosine => Ceramide 1-phosphate. ATP + N-Acylsphingosine <=> ADP + Ceramide 1-phosphate (R01495, EC 2.7.1.138). Catalysed by ceramide kinase: 124439492.
Ceramide 1-phosphate => N-Acylsphingosine. Ceramide 1-phosphate + H2O <=> N-Acylsphingosine + Orthophosphate (R06522, EC 3.1.3.4). Catalysed by phospholipid phosphatase: 124440030.
N-Acylsphingosine => Ceramide phosphoethanolamine. CDP-ethanolamine + N-Acylsphingosine <=> CMP + Ceramide phosphoethanolamine (R01503, EC 2.7.8.48). Catalysed by ceramide phosphoethanolamine synthase: 124440925.
Sphingomyelin => N-Acylsphingosine. Sphingomyelin + H2O <=> N-Acylsphingosine + Choline phosphate (R02541, EC 3.1.4.12). Catalysed by sphingomyelin phosphodiesterase: 124441481; sphingomyelin phosphodiesterase 2: 124439571; sphingomyelin phosphodiesterase 4: 124433981.
N-Acylsphingosine => Ceramide phosphoethanolamine. Phosphatidylethanolamine + N-Acylsphingosine <=> Ceramide phosphoethanolamine + 1,2-Diacyl-sn-glycerol (R13541, EC 2.7.8.48). Catalysed by ceramide phosphoethanolamine synthase / phosphatidylethanolamine phospholipase C: 124438740.
Digalactosylceramide => Galactosylceramide. Digalactosylceramide + H2O <=> Galactosylceramide + D-Galactose (R04019, EC 3.2.1.22). Catalysed by alpha-galactosidase: 124454566, 124454568.
Galactosylceramide => Sulfatide. 3'-Phosphoadenylyl sulfate + Galactosylceramide <=> Adenosine 3',5'-bisphosphate + Sulfatide (R04017, EC 2.8.2.11). Catalysed by galactosylceramide sulfotransferase: 124443824.
Digalactosylceramide => Digalactosylceramide sulfate. 3'-Phosphoadenylyl sulfate + Digalactosylceramide <=> Adenosine 3',5'-bisphosphate + Digalactosylceramide sulfate (R05105, EC 2.8.2.11). Catalysed by galactosylceramide sulfotransferase: 124443824.
Sphingosine => N-Acylsphingosine. Acyl-CoA + Sphingosine <=> CoA + N-Acylsphingosine (R01496, EC 2.3.1.291, 2.3.1.299). Catalysed by sphingoid base N-stearoyltransferase: 124451328; sphingoid base N-palmitoyltransferase: 124440805.
Glucosylceramide => N-Acylsphingosine. Glucosylceramide + H2O <=> D-Glucose + N-Acylsphingosine (R01498, EC 3.2.1.45). Catalysed by glucosylceramidase: 124433403; non-lysosomal glucosylceramidase: 124436960.
Lactosylceramide => Glucosylceramide. Lactosylceramide + H2O <=> Glucosylceramide + D-Galactose (R03355, EC 3.2.1.23). Catalysed by beta-galactosidase: 124440533, 124440825, 124440826.
Lactosylceramide => Lactosylceramide sulfate. 3'-Phosphoadenylyl sulfate + Lactosylceramide <=> Adenosine 3',5'-bisphosphate + Lactosylceramide sulfate (R12960, EC 2.8.2.11). Catalysed by galactosylceramide sulfotransferase: 124443824.
Gangliotriaosylceramide-II3 sulfate => Lactosylceramide sulfate. Gangliotriaosylceramide-II3 sulfate + H2O <=> Lactosylceramide sulfate + N-Acetyl-D-galactosamine (R12963, EC 3.2.1.52). Catalysed by hexosaminidase: 124446129.
Sphingosine 1-phosphate => Sphingosine. Sphingosine 1-phosphate + H2O <=> Sphingosine + Orthophosphate (R06521, EC 3.1.3.4). Catalysed by phospholipid phosphatase: 124440030.
Globoside => alpha-D-Galactosyl-(1->4)-beta-D-galactosyl-(1->4)-beta-D-glucosyl-(1<->1)-ceramide. alpha-D-Galactosyl-(1->4)-beta-D-galactosyl-(1->4)-beta-D-glucosyl-(1<->1)-ceramide + N-Acetyl-D-galactosamine <=> Globoside + H2O (R04184, EC 3.2.1.52). Catalysed by hexosaminidase: 124446129.
alpha-D-Galactosyl-(1->4)-beta-D-galactosyl-(1->4)-beta-D-glucosyl-(1<->1)-ceramide => Lactosylceramide. alpha-D-Galactosyl-(1->4)-beta-D-galactosyl-(1->4)-beta-D-glucosyl-(1<->1)-ceramide + H2O <=> D-Galactose + Lactosylceramide (R03618, EC 3.2.1.22). Catalysed by alpha-galactosidase: 124454566, 124454568.
D-Galactosyl-N-acetyl-D-galactosaminyl-(N-acetylneuraminyl)-D-galactosyl-D-glucosylceramide => N-Acetyl-D-galactosaminyl-(N-acetylneuraminyl)-D-galactosyl-D-glucosylceramide. D-Galactosyl-N-acetyl-D-galactosaminyl-(N-acetylneuraminyl)-D-galactosyl-D-glucosylceramide + H2O <=> N-Acetyl-D-galactosaminyl-(N-acetylneuraminyl)-D-galactosyl-D-glucosylceramide + D-Galactose (R04633, EC 3.2.1.23). Catalysed by beta-galactosidase: 124440533, 124440825, 124440826.
N-Acetyl-D-galactosaminyl-(N-acetylneuraminyl)-D-galactosyl-D-glucosylceramide => GM3. N-Acetyl-D-galactosaminyl-(N-acetylneuraminyl)-D-galactosyl-D-glucosylceramide + H2O <=> GM3 + N-Acetyl-D-galactosamine (R04586, EC 3.2.1.52). Catalysed by hexosaminidase: 124446129.
GA1 => GA2. GA1 + H2O <=> GA2 + D-Galactose (R05112, EC 3.2.1.23). Catalysed by beta-galactosidase: 124440533, 124440825, 124440826.
GA2 => Lactosylceramide. GA2 + H2O <=> Lactosylceramide + N-Acetyl-D-galactosamine (R03492, EC 3.2.1.52). Catalysed by hexosaminidase: 124446129.
D-Glucosylsphingosine => Sphingosine. D-Glucosylsphingosine + H2O <=> D-Glucose + Sphingosine (R13178, EC 3.2.1.45). Catalysed by glucosylceramidase: 124433403; non-lysosomal glucosylceramidase: 124436960.

Other genes on the map:
124439390: saposin [K12382]

Modules complete in this genome:
Sphingosine biosynthesis (M00099)
Sphingosine degradation (M00100)
Ceramide biosynthesis (M00094)
